Organism: Carpinus fangiana
Source: MapMan bin assignment (PLAZA 5.0)

UFM1-specific protease (1):
Cfa018908

MapMan bin: Protein homeostasis > ubiquitin-proteasome system > ubiquitin-fold protein deconjugation > UFM deconjugation
Identifier: 19.2.3.4
Parent bin: Protein homeostasis > ubiquitin-proteasome system > ubiquitin-fold protein deconjugation
Child terms with annotated genes: Protein homeostasis > ubiquitin-proteasome system > ubiquitin-fold protein deconjugation > UFM deconjugation > UFM1-specific protease (1)
